Selenocysteinyl-tRNA(Sec) biosynthesis in Mycolicibacterium doricum

Class: Aminoacyl-tRNA biosynthesis. Proteins placed by automatic annotation (unreviewed entries).

Sub-pathway: L-seryl-tRNA(Sec) from L-serine and tRNA(Sec)
Step 1 of 1: serine--tRNA ligase (EC 6.1.1.11). Genes: serS (AWC01_04800, A0A1X1THZ0)
  tRNA(Sec) + L-serine + ATP = L-seryl-tRNA(Sec) + AMP + diphosphate + H(+) [RHEA:42580]
  tRNA(Ser) + L-serine + ATP = L-seryl-tRNA(Ser) + AMP + diphosphate + H(+) [RHEA:12292]

Sub-pathway: selenocysteinyl-tRNA(Sec) from L-seryl-tRNA(Sec) (bacterial route)
Step 1 of 1: L-seryl-tRNA(Sec) selenium transferase (EC 2.9.1.1). Genes: selA (AWC01_15455, A0A1X1T097)
  L-seryl-tRNA(Sec) + selenophosphate + H(+) = L-selenocysteinyl-tRNA(Sec) + phosphate [RHEA:22728]
